CMP-3-deoxy-D-manno-octulosonate biosynthesis in Dokdonella fugitiva

Class: Nucleotide-sugar biosynthesis. Proteins placed by automatic annotation (unreviewed entries).

Sub-pathway: CMP-3-deoxy-D-manno-octulosonate from 3-deoxy-D-manno-octulosonate and CTP
Step 1 of 1: 3-deoxy-manno-octulosonate cytidylyltransferase (EC 2.7.7.38). Genes: kdsB (EV148_105243, A0A4R2ICX2), kdsB (FHW12_000113, A0A839EVW2)
  3-deoxy-alpha-D-manno-oct-2-ulosonate + CTP = CMP-3-deoxy-beta-D-manno-octulosonate + diphosphate [RHEA:23448]
